Pathway: beta-Lactam resistance - Terrisporobacter vanillatitrophus
KEGG pathway tvt01501
Organism: Terrisporobacter vanillatitrophus (Prokaryotes > Bacteria > Clostridia > Terrisporobacter)
Derived from the reference map by orthology, which does not show that the pathway is active here.
Only part of this genome's gene assignments is listed here.
Class: Human Diseases > Drug resistance: antimicrobial

Interactions and regulation (reference wiring, genes placed by orthology):
Key: -> activation, -| inhibition, => induced expression, =| repressed expression, --- binding, -+- dissociation, ..> indirect effect, -/- lost interaction, ... state change.
beta-Lactam antibiotics -| mtgA; spoVD_1/mrdA; mdtB

Genes:
mtgA (TVTCOM_35800): penicillin-binding protein 1A [K05366; EC 2.4.99.28, 3.4.16.4]
spoVD_1 (TVTCOM_28410): penicillin-binding protein 2 [K05515; EC 3.4.16.4]
mrdA (TVTCOM_32210): penicillin-binding protein 2 [K05515; EC 3.4.16.4]
mdtB (TVTCOM_37180): multidrug efflux pump [K18138]
